# DNA replication - Nitrosospira multiformis
KEGG pathway nmu03030
Organism: Nitrosospira multiformis (Prokaryotes > Bacteria > Betaproteobacteria > Nitrosospira)
Genes are placed on KEGG's reference pathway by orthology. The organism may not use every step.
Class: Genetic Information Processing > Replication and repair

[Genes]
* Nmul_A1618: DNA polymerase III, epsilon subunit [K02342; EC 2.7.7.7]
* Nmul_A2002: DNA polymerase III, epsilon subunit [K02342; EC 2.7.7.7]
* Nmul_A2731: DNA polymerase III, alpha subunit [K02337; EC 2.7.7.7]
* Nmul_A1858: DNA polymerase III, tau subunit [K02343; EC 2.7.7.7]
* Nmul_A1386: DNA polymerase III, delta prime subunit [K02341; EC 2.7.7.7]
* Nmul_A0513: DNA polymerase III, delta subunit [K02340; EC 2.7.7.7]
* Nmul_A0745: DNA polymerase III, chi subunit [K02339; EC 2.7.7.7]
* Nmul_A0002: DNA polymerase III, beta subunit [K02338; EC 2.7.7.7]
* Nmul_A1947: primary replicative DNA helicase [K02314; EC 5.6.2.3]
* Nmul_A2058: DNA primase [K02316; EC 2.7.7.101]
* Nmul_A2227: single-strand binding protein [K03111]
* Nmul_A1619: RNase HI [K03469; EC 3.1.26.4]
* Nmul_A0668: RNase HII [K03470; EC 3.1.26.4]
* Nmul_A0568: DNA polymerase I [K02335; EC 2.7.7.7]
* Nmul_A0647: DNA ligase, NAD-dependent [K01972; EC 6.5.1.2]
